# Biotin metabolism - Chloracidobacterium validum
KEGG pathway cvl00780
Organism: Chloracidobacterium validum (Prokaryotes > Bacteria > Acidobacteriota > Chloracidobacterium)
The steps and any description are KEGG's general ones. This genome's genes are matched to them by orthology.
Class: Metabolism > Metabolism of cofactors and vitamins

Biotin (vitamin H or vitamin B7) is the essential cofactor of biotin-dependent carboxylases, such as pyruvate carboxylase and acetyl-CoA carboxylase. Mammals cannot synthesize biotin, while in bacteria, fungi, and plants it is synthesized from pimelate thioester through different pathways. In E. coli and many organisms, pimelate thioester is derived from malonyl-ACP. The pathway starts with the methylation to malonyl-ACP methyl ester, followed by the fatty acid chain elongation cycle to form pimeloyl-ACP methyl ester, which is then demethylated to form pimeloyl-ACP. Pimeloyl-ACP is converted to biotin through the final four steps in the biotin bicyclic ring assembly, which are conserved among biotin-producing organisms. In B. subtilis, biotin is derived from pimeloyl-ACP formed by oxidative cleavage of long-chain acyl-ACPs. Some bacteria synthesize biotin from pimeloyl-CoA derived from pimelate. Biotin is covalently attached to biotin-dependent carboxylase by biotin protein ligase, also known as holocarboxylase synthase in mammals, to form an active holocarboxylase. After degradation of the biotinylated carboxylase into biocytin, it is further degraded by biotinidase to release free biotin, which is recycled in holocarboxylase synthesis. Biotin is catabolized by beta-oxidation of the valeric acid side chain or oxidation of sulfur in the heterocyclic ring.

Biotin biosynthesis, pimeloyl-ACP/CoA => biotin (module M00123, complete in this genome):
1. Pimeloyl-[acyl-carrier protein] => 8-Amino-7-oxononanoate. Pimeloyl-[acyl-carrier protein] + L-Alanine <=> 8-Amino-7-oxononanoate + Acyl-carrier protein + CO2 (R10124, EC 2.3.1.47). Catalysed by 8-amino-7-oxononanoate synthase: bioF (J8C06_09005).
2. New starting compound: Pimeloyl-CoA => 8-Amino-7-oxononanoate. Pimeloyl-CoA + L-Alanine <=> 8-Amino-7-oxononanoate + CoA + CO2 (R03210, EC 2.3.1.47). Catalysed by 8-amino-7-oxononanoate synthase: bioF.
3. 8-Amino-7-oxononanoate => 7,8-Diaminononanoate. S-Adenosyl-L-methionine + 8-Amino-7-oxononanoate <=> S-Adenosyl-4-methylthio-2-oxobutanoate + 7,8-Diaminononanoate (R03231, EC 2.6.1.62). Catalysed by adenosylmethionine---8-amino-7-oxononanoate aminotransferase: bioA (J8C06_11130).
4. 7,8-Diaminononanoate => Dethiobiotin. ATP + 7,8-Diaminononanoate + CO2 <=> ADP + Orthophosphate + Dethiobiotin (R03182, EC 6.3.3.3). Catalysed by dethiobiotin synthetase: bioD (J8C06_03025).
5. Dethiobiotin => Biotin. Dethiobiotin + Sulfur donor + 2 S-Adenosyl-L-methionine + 2 e- + 2 H+ <=> Biotin + 2 L-Methionine + 2 5'-Deoxyadenosine (R01078, EC 2.8.1.6). Catalysed by biotin synthase: bioB (J8C06_08230).

Pimeloyl-ACP biosynthesis, BioC-BioH pathway, malonyl-ACP => pimeloyl-ACP (module M00572, partly present):
1. Malonyl-[acyl-carrier protein] => Malonyl-[acp] methyl ester. Reaction R09543. No gene is listed for this step.
2. Malonyl-[acp] methyl ester => 3-Ketoglutaryl-[acp] methyl ester. Malonyl-[acp] methyl ester + Malonyl-[acyl-carrier protein] <=> 3-Ketoglutaryl-[acp] methyl ester + CO2 + Acyl-carrier protein (R10115, EC 2.3.1.179). Catalysed by 3-oxoacyl-[acyl-carrier-protein] synthase II: fabF (J8C06_01440), fabF (J8C06_02865).
3. 3-Ketoglutaryl-[acp] methyl ester => 3-Hydroxyglutaryl-[acp] methyl ester. 3-Ketoglutaryl-[acp] methyl ester + NADPH + H+ <=> 3-Hydroxyglutaryl-[acp] methyl ester + NADP+ (R10116, EC 1.1.1.100). Catalysed by 3-oxoacyl-[acyl-carrier protein] reductase: fabG (J8C06_05610), J8C06_05830, J8C06_11760.
4. 3-Hydroxyglutaryl-[acp] methyl ester => Enoylglutaryl-[acp] methyl ester. 3-Hydroxyglutaryl-[acp] methyl ester <=> Enoylglutaryl-[acp] methyl ester + H2O (R10117, EC 4.2.1.59). Catalysed by 3-hydroxyacyl-[acyl-carrier-protein] dehydratase: fabZ (J8C06_04860).
5. Enoylglutaryl-[acp] methyl ester => Glutaryl-[acp] methyl ester. Enoylglutaryl-[acp] methyl ester + NADPH + H+ <=> Glutaryl-[acp] methyl ester + NADP+ (R10118, EC 1.3.1.10). Catalysed by enoyl-[acyl-carrier protein] reductase I: J8C06_03960.
6. Glutaryl-[acp] methyl ester => 3-Ketopimeloyl-[acp] methyl ester. Glutaryl-[acp] methyl ester + Malonyl-[acyl-carrier protein] <=> 3-Ketopimeloyl-[acp] methyl ester + CO2 + Acyl-carrier protein (R10119, EC 2.3.1.179). Catalysed by 3-oxoacyl-[acyl-carrier-protein] synthase II: fabF.
7. 3-Ketopimeloyl-[acp] methyl ester => 3-Hydroxypimeloyl-[acp] methyl ester. 3-Ketopimeloyl-[acp] methyl ester + NADPH + H+ <=> 3-Hydroxypimeloyl-[acp] methyl ester + NADP+ (R10120, EC 1.1.1.100). Catalysed by 3-oxoacyl-[acyl-carrier protein] reductase: fabG, J8C06_05830, J8C06_11760.
8. 3-Hydroxypimeloyl-[acp] methyl ester => Enoylpimeloyl-[acp] methyl ester. 3-Hydroxypimeloyl-[acp] methyl ester <=> Enoylpimeloyl-[acp] methyl ester + H2O (R10121, EC 4.2.1.59). Catalysed by 3-hydroxyacyl-[acyl-carrier-protein] dehydratase: fabZ.
9. Enoylpimeloyl-[acp] methyl ester => Pimeloyl-[acyl-carrier protein] methyl ester. Enoylpimeloyl-[acp] methyl ester + NADPH + H+ <=> Pimeloyl-[acyl-carrier protein] methyl ester + NADP+ (R10122, EC 1.3.1.10). Catalysed by enoyl-[acyl-carrier protein] reductase I: J8C06_03960.
10. Pimeloyl-[acyl-carrier protein] methyl ester => Pimeloyl-[acyl-carrier protein]. Reaction R09725. No gene is listed for this step.

Further reactions:
8-Amino-7-(carboxyamino)nonanoate => Dethiobiotin. 8-Amino-7-(carboxyamino)nonanoate + ATP <=> Dethiobiotin + ADP + Orthophosphate (R12934, EC 6.3.3.3). Catalysed by dethiobiotin synthetase: bioD.
Biotin => Biotinyl-5'-AMP. ATP + Biotin <=> Diphosphate + Biotinyl-5'-AMP (R01074, EC 6.3.4.15). Catalysed by BirA family transcriptional regulator, biotin operon repressor / biotin---[acetyl-CoA-carboxylase] ligase: J8C06_04700.
Biotinyl-5'-AMP => Holo-[carboxylase]. Biotinyl-5'-AMP + Apo-[carboxylase] <=> AMP + Holo-[carboxylase] (R05145, EC 6.3.4.15). Catalysed by BirA family transcriptional regulator, biotin operon repressor / biotin---[acetyl-CoA-carboxylase] ligase: J8C06_04700.

Modules complete in this genome:
Biotin biosynthesis, pimeloyl-ACP/CoA => biotin (M00123)
